A KEGG organism pathway
Organism: Corynebacterium pseudopelargi (Prokaryotes > Bacteria > Actinomycetota > Corynebacterium)
Projected from a reference pathway through KEGG orthologs, so not all of it need apply to this organism.

## Reactions
  L-Tyrosine <=> 3-(4-Hydroxyphenyl)pyruvate. L-Tyrosine + 2-Oxoglutarate <=> 3-(4-Hydroxyphenyl)pyruvate + L-Glutamate (R00734, EC 2.6.1.9). Catalysed by histidinol-phosphate aminotransferase: cobD (CPPEL_03615), hisC (CPPEL_04170), pat (CPPEL_10775).
  Prephenate => 3-(4-Hydroxyphenyl)pyruvate. Prephenate + NAD+ <=> 3-(4-Hydroxyphenyl)pyruvate + CO2 + NADH + H+ (R01728, EC 1.3.1.12). Catalysed by prephenate dehydrogenase: CPPEL_10735.

The pathway described above: Novobiocin biosynthesis - Corynebacterium pseudopelargi
KEGG pathway cpso00401
Class: Metabolism > Biosynthesis of other secondary metabolites
